# Prevotella melaninogenica F0516

Carbohydrate-active enzymes of this genome, by CAZy family (locus or protein name [GenBank protein]).
Taxonomy ID: 28132
Lineage: cellular organisms; Bacteria; Pseudomonadati; FCB group; Bacteroidota/Chlorobiota group; Bacteroidota; Bacteroidia; Bacteroidales; Prevotellaceae; Prevotella
Glycoside Hydrolases (GH) in 55 proteins; GlycosylTransferases (GT) in 44 proteins; Carbohydrate Esterases (CE) in 4 proteins; Carbohydrate-Binding Modules (CBM) in 6 proteins

GH2
  J4861_06275 [QUB61862.1]
  J4861_12130 [QUB61528.1]
  J4861_00280 [QUB60562.1]
  J4861_01935 [QUB60996.1]
GH5
  J4861_09480 [QUB61046.1]
GH13
  J4861_10950 [QUB62462.1]
  J4861_04575 [QUB60345.1]
  J4861_10905 [QUB62461.1]
  J4861_03265 [QUB60099.1]
  J4861_10945 (PulA) [QUB61310.1]
GH16
  J4861_11995 [QUB61503.1]
GH16+CBMnc
  J4861_11185 [QUB61352.1]
GH18
  J4861_01180 [QUB60712.1]
  J4861_02705 [QUB59997.1]
GH18+CE4+GT2
  J4861_01200 [QUB60716.1]
GH20
  J4861_09300 [QUB62399.1]
  J4861_00935 [QUB60670.1]
  J4861_00980 [QUB60677.1]
GH23
  J4861_06185 [QUB61846.1]
GH24
  J4861_12945 [QUB61664.1]
  J4861_00740 [QUB60641.1]
GH25
  J4861_04190 [QUB60272.1]
  J4861_03460 [QUB60137.1]
  J4861_04235 [QUB61017.1]
  J4861_00930 [QUB60669.1]
  J4861_00215 [QUB60550.1]
GH27
  J4861_12355 [QUB61565.1]
GH29
  J4861_01155 [QUB60707.1]
  J4861_02925 [QUB60037.1]
  J4861_02945 (fragment) [QUB61006.1]
  J4861_05955 [QUB61803.1]
GH31+CBM32
  J4861_01160 [QUB60708.1]
GH32
  J4861_11100 [QUB61335.1]
  J4861_11105 [QUB61336.1]
  J4861_11130 [QUB61341.1]
GH33
  J4861_02905 [QUB60033.1]
GH57
  J4861_07035 [QUB61998.1]
GH73+CBM50
  J4861_07285 [QUB62041.1]
GH84
  J4861_11545 [QUB61419.1]
GH85
  J4861_01580 [QUB60780.1]
  J4861_01570 [QUB60778.1]
  J4861_01575 [QUB60779.1]
GH92
  J4861_04960 [QUB60417.1]
  J4861_00985 [QUB60678.1]
  J4861_00975 [QUB60676.1]
GH95
  J4861_01930 [QUB60838.1]
GH97
  J4861_11240 [QUB61363.1]
  J4861_11840 [QUB61473.1]
GH99
  J4861_11835 [QUB61472.1]
GH109
  J4861_04605 [QUB60351.1]
GH123
  J4861_02900 (fragment) [QUB60032.1]
GH125
  J4861_03555 [QUB60155.1]
GH130
  J4861_00990 [QUB60679.1]
GH133
  J4861_07025 [QUB61996.1]
GT2
  J4861_02105 [QUB60866.1]
  J4861_10535 [QUB61232.1]
  J4861_07225 [QUB62031.1]
  J4861_01025 [QUB60684.1]
  J4861_11015 [QUB61321.1]
  J4861_11655 [QUB61440.1]
  J4861_07220 [QUB62030.1]
  J4861_02085 [QUB60862.1]
  J4861_07195 [QUB62025.1]
  J4861_11950 [QUB61495.1]
  J4861_11945 [QUB61494.1]
  J4861_01620 [QUB60787.1]
  J4861_13170 [QUB61706.1]
  J4861_09055 [QUB62351.1]
  J4861_01635 [QUB60790.1]
  J4861_01625 [QUB60788.1]
  J4861_05415 [QUB60499.1]
  J4861_08475 [QUB62250.1]
  J4861_11985 [QUB61501.1]
  J4861_06630 [QUB61923.1]
  J4861_11940 [QUB61493.1]
GT3
  J4861_12220 [QUB61542.1]
GT4
  J4861_01135 [QUB60703.1]
  J4861_07030 [QUB61997.1]
  J4861_07250 [QUB62034.1]
  J4861_07230 [QUB62032.1]
  J4861_11960 [QUB61497.1]
  J4861_11010 [QUB61320.1]
  J4861_07190 [QUB62024.1]
GT5
  J4861_03400 (fragment) [QUB60125.1]
GT11
  J4861_02110 [QUB60867.1]
GT19
  J4861_06210 (LpxB) [QUB61849.1]
GT28
  J4861_10665 (MurG) [QUB61257.1]
GT30
  J4861_10265 [QUB61185.1]
GT35
  J4861_12225 (GlgP) [QUB61543.1]
GT51
  J4861_03620 [QUB60168.1]
  J4861_04050 (MtgA) [QUB60246.1]
  J4861_08180 [QUB62199.1]
GT119
  J4861_09510 (RodA) [QUB61052.1]
  J4861_10660 [QUB61256.1]
GT122
  J4861_07200 [QUB62026.1]
GTnc
  J4861_02365 [QUB60914.1]
  J4861_02370 [QUB60915.1]
CE4
  J4861_08545 [QUB62258.1]
CE11
  J4861_08165 [QUB62196.1]
CE20
  J4861_07490 [QUB62081.1]
CBM20+GH77
  J4861_10940 [QUB61309.1]
CBM50
  J4861_07380 [QUB62060.1]
  J4861_11045 [QUB61325.1]